A KEGG organism pathway
Organism: Sarcophilus harrisii (Tasmanian devil) (Eukaryotes > Animals > Mammals > other Metatheria)
Projected from a reference pathway through KEGG orthologs, so not all of it need apply to this organism.

## Interactions and regulation (reference wiring, genes placed by orthology)
- GRM7 activates GNAI2 group (GNAI2, GNAI1, GNAI3, GNAO1, GNB1, GNB2, GNB3, GNB4, GNB5, GNG3, GNG4, GNG5, GNG7, GNG8, GNG10, GNG12, GNG14, GNG13, GNGT1, GNGT2, 100920799 [GNG11]).
- GNAI2 group activates KCNJ3.
- GNAI2 group inhibits ADCY1 group (ADCY1, ADCY2, ADCY3, ADCY4, ADCY6, ADCY7, ADCY8, ADCY9) and CACNA1A.
- ADCY1 group activates 3',5'-Cyclic AMP.
- 3',5'-Cyclic AMP activates PRKACA group (PRKACA, PRKACB, 100913731 [PKA], 100929360 [PKA]).
- KCNJ3 inhibits CACNA1A.
- LZTS3 binds SHANK2/SHANK3/SHANK1.
- SHANK2/SHANK3/SHANK1 binds HOMER2/HOMER1/HOMER3.
- HOMER2/HOMER1/HOMER3 binds HOMER2/HOMER1/HOMER3.
- HOMER2/HOMER1/HOMER3 binds GRM1/GRM5.
- GRM1/GRM5 activates GRIN1 group (GRIN1, GRIN2A, GRIN2B, GRIN2C, GRIN2D, GRIN3A, GRIN3B), TRPC1, GNAQ and GNAS.
- GRM1/GRM5 binds HOMER2/HOMER1/HOMER3.
- GRM1/GRM5 binds NCDN.
- GRIN1 group binds DLG4.
- DLG4 binds DLGAP1.
- DLGAP1 binds SHANK2/SHANK3/SHANK1.
- GNAS activates ADCY1 group.
- ADCY1 group activates L-Glutamine.
- L-Glutamine activates PRKACA group.
- GNAQ activates PLCB3 group (PLCB3, PLCB2, PLCB4, PLCB1).
- PLCB3 group activates D-myo-Inositol 1,4,5-trisphosphate and Diacylglycerol.
- Diacylglycerol activates PRKCA/PRKCB/PRKCG.
- PRKCA/PRKCB/PRKCG activates PLA2G4E group (PLA2G4E, PLA2G4B, PLA2G4D, PLA2G4F, PLA2G4C, PLA2G4A), PLD2/PLD1 and MAPK1/MAPK3.
- D-myo-Inositol 1,4,5-trisphosphate activates ITPR1/ITPR2/ITPR3.
- HOMER2/HOMER1/HOMER3 binds ITPR1/ITPR2/ITPR3.
- PPP3CC group (PPP3CC, PPP3CB, PPP3CA, PPP3R1) activates GRM1/GRM5.
- L-Glutamate activates GRM5, GRM3, GRM4/GRM8, GRM2/GRM3, GRIK1 group (GRIK1, GRIK2, GRIK3, GRIK4, GRIK5), GRIA1 group (GRIA1, GRIA2, GRIA3, GRIA4), GRIN1 group, GRM1/GRM5, GRM4/GRM6 and GRM7/GRM8.
- GRM2/GRM3 activates GNAI2 group and GRK3/GRK2.
- GRM4/GRM8 activates GNAI2 group.
- GRM2/GRM3 activates GNAI1 group (GNAI2, GNAI1, GNAI3, GNAO1).
- GNAI1 group inhibits ADCY1 group.
- GRM7/GRM8 activates GNAI1 group.
- GRM4/GRM6 activates GNAI1 group.
- Calcium cation activates PRKCA/PRKCB/PRKCG.

## Genes
- MAPK1 (100913231): mitogen-activated protein kinase 1 isoform X1 [K04371; EC 2.7.11.24]
- GRM5 (100913241): metabotropic glutamate receptor 5 isoform X1 [K04604]
- PRKCA (100913337): protein kinase C alpha type [K02677; EC 2.7.11.13]
- HOMER2 (100913452): homer protein homolog 2 isoform X1 [K15010]
- GRK3 (100913578): beta-adrenergic receptor kinase 2 [K00910; EC 2.7.11.15]
- GRIK4 (100913589): glutamate receptor ionotropic, kainate 4 isoform X1 [K05204]
- PLA2G4E (100913647): cytosolic phospholipase A2 epsilon [K16342; EC 3.1.1.4]
- SLC17A8 (100913698): vesicular glutamate transporter 3 isoform X1 [K12302]
- 100913731: cAMP-dependent protein kinase catalytic subunit alpha-like [K04345; EC 2.7.11.11]
- GRM2 (100914275): metabotropic glutamate receptor 2 [K04605]
- SLC38A3 (100914446): sodium-coupled neutral amino acid transporter 3 [K13576]
- GNG12 (100914479): guanine nucleotide-binding protein G(I)/G(S)/G(O) subunit gamma-12 [K04347]
- PLD2 (100914579): phospholipase D2 [K01115; EC 3.1.4.4]
- PLA2G4B (100914602): cytosolic phospholipase A2 beta [K16342; EC 3.1.1.4]
- GNAI2 (100914706): guanine nucleotide-binding protein G(i) subunit alpha-2 [K04630]
- GNB3 (100914745): guanine nucleotide-binding protein G(I)/G(S)/G(T) subunit beta-3 [K07825]
- GNAO1 (100914773): guanine nucleotide-binding protein G(o) subunit alpha isoform X1 [K04534]
- PPP3CC (100915297): serine/threonine-protein phosphatase 2B catalytic subunit gamma isoform isoform X2 [K04348; EC 3.1.3.16]
- PRKACA (100915481): cAMP-dependent protein kinase catalytic subunit alpha [K04345; EC 2.7.11.11]
- GNGT2 (100915783): guanine nucleotide-binding protein G(I)/G(S)/G(O) subunit gamma-T2 [K04549]
- GNAQ (100916183): guanine nucleotide-binding protein G(q) subunit alpha isoform X1 [K04634]
- GNAI1 (100916740): guanine nucleotide-binding protein G(i) subunit alpha-1 isoform X1 [K04630]
- ITPR3 (100916996): inositol 1,4,5-trisphosphate receptor type 3 isoform X2 [K04960]
- PPP3CB (100917281): serine/threonine-protein phosphatase 2B catalytic subunit beta isoform isoform X1 [K04348; EC 3.1.3.16]
- GNB2 (100917513): guanine nucleotide-binding protein G(I)/G(S)/G(T) subunit beta-2 [K04537]
- GNG4 (100917856): guanine nucleotide-binding protein G(I)/G(S)/G(O) subunit gamma-4 [K04541]
- PLA2G4D (100917893): cytosolic phospholipase A2 delta [K16342; EC 3.1.1.4]
- PLA2G4F (100918158): cytosolic phospholipase A2 zeta isoform X1 [K16342; EC 3.1.1.4]
- PPP3CA (100918408): serine/threonine-protein phosphatase 2B catalytic subunit alpha isoform isoform X1 [K04348; EC 3.1.3.16]
- ITPR1 (100918532): inositol 1,4,5-trisphosphate receptor type 1 isoform X7 [K04958]
- PPP3R1 (100918689): calcineurin subunit B type 1 isoform X2 [K06268]
- GRM4 (100919335): metabotropic glutamate receptor 4 isoform X1 [K04607]
- GRM1 (100919608): metabotropic glutamate receptor 1 isoform X1 [K04603]
- CACNA1D (100919750): voltage-dependent L-type calcium channel subunit alpha-1D isoform X1 [K04851]
- GRIN2A (100920008): glutamate receptor ionotropic, NMDA 2A isoform X1 [K05209]
- ADCY4 (100920243): adenylate cyclase type 4 isoform X1 [K08044; EC 4.6.1.1]
- GNG14 (100920266): putative guanine nucleotide-binding protein G(I)/G(S)/G(O) subunit gamma-14 [K04347]
- GNGT1 (100920537): guanine nucleotide-binding protein G(T) subunit gamma-T1 [K04548]
- GNG7 (100920700): guanine nucleotide-binding protein G(I)/G(S)/G(O) subunit gamma-7 [K04543]
- 100920799: guanine nucleotide-binding protein G(I)/G(S)/G(O) subunit gamma-11 isoform X2 [K04546]
- ITPR2 (100921270): inositol 1,4,5-trisphosphate receptor type 2 [K04959]
- DLGAP1 (100921306): disks large-associated protein 1 isoform X4 [K15008]
- GRM7 (100921583): metabotropic glutamate receptor 7 isoform X1 [K04609]
- SHANK2 (100921642): SH3 and multiple ankyrin repeat domains protein 2 [K15009]
- SLC1A7 (100922050): excitatory amino acid transporter 5 [K05618]
- ADCY1 (100922193): adenylate cyclase type 1 [K08041; EC 4.6.1.1]
- SLC1A6 (100922279): excitatory amino acid transporter 4 [K05617]
- GRIK5 (100922379): glutamate receptor ionotropic, kainate 5 isoform X1 [K05205]
- ADCY2 (100922434): adenylate cyclase type 2 [K08042; EC 4.6.1.1]
- GRIN1 (100922600): glutamate receptor ionotropic, NMDA 1 isoform X3 [K05208]
- GRM6 (100922771): metabotropic glutamate receptor 6 [K04608]
- GRIN2C (100922827): glutamate receptor ionotropic, NMDA 2C isoform X1 [K05211]
- PLCB3 (100922938): 1-phosphatidylinositol 4,5-bisphosphate phosphodiesterase beta-3 [K05858; EC 3.1.4.11]
- SLC1A2 (100923371): excitatory amino acid transporter 2 isoform X1 [K05613]
- GRIN3A (100923411): glutamate receptor ionotropic, NMDA 3A [K05213]
- ADCY8 (100923926): adenylate cyclase type 8 isoform X1 [K08048; EC 4.6.1.1]
- PRKCB (100924022): protein kinase C beta type isoform X1 [K19662; EC 2.7.11.13]
- GRIA1 (100924175): glutamate receptor 1 isoform X1 [K05197]
- NCDN (100924561): neurochondrin [K27819]
- GRIK1 (100924637): glutamate receptor ionotropic, kainate 1 isoform X2 [K05201]
- CACNA1A (100925240): voltage-dependent P/Q-type calcium channel subunit alpha-1A isoform X1 [K04344]
- ADCY3 (100925657): adenylate cyclase type 3 [K08043; EC 4.6.1.1]
- GRIA3 (100925736): glutamate receptor 3 isoform X2 [K05199]
- ADCY9 (100926025): adenylate cyclase type 9 isoform X2 [K08049; EC 4.6.1.1]
- SLC1A1 (100926284): excitatory amino acid transporter 3 isoform X1 [K05612]
- GRIN2B (100926323): glutamate receptor ionotropic, NMDA 2B [K05210]
- 100926503: voltage-dependent L-type calcium channel subunit alpha-1C isoform X1 [K04850]
- PLD1 (100926651): phospholipase D1 isoform X1 [K01115; EC 3.1.4.4]
- KCNJ3 (100926990): G protein-activated inward rectifier potassium channel 1 [K04997]
- PLA2G4C (100927005): cytosolic phospholipase A2 gamma isoform X1 [K16342; EC 3.1.1.4]
- PLA2G4A (100927268): cytosolic phospholipase A2 isoform X1 [K16342; EC 3.1.1.4]
- GNG13 (100927581): guanine nucleotide-binding protein G(I)/G(S)/G(O) subunit gamma-13 [K04547]
- GRIA2 (100927884): glutamate receptor 2 isoform X1 [K05198]
- GRM8 (100927951): metabotropic glutamate receptor 8 [K04610]
- SLC17A6 (100928483): vesicular glutamate transporter 2 [K12302]
- GNAI3 (100928725): guanine nucleotide-binding protein G(i) subunit alpha [K04630]
- PLCB2 (100929015): 1-phosphatidylinositol 4,5-bisphosphate phosphodiesterase beta-2 isoform X1 [K05858; EC 3.1.4.11]
- GRIA4 (100929056): glutamate receptor 4 isoform X5 [K05200]
- ADCY7 (100929278): adenylate cyclase type 7 isoform X3 [K08047; EC 4.6.1.1]
- 100929360: cAMP-dependent protein kinase catalytic subunit alpha [K04345; EC 2.7.11.11]
- LZTS3 (100929605): leucine zipper putative tumor suppressor 3 [K26472]
- GRM3 (100929851): metabotropic glutamate receptor 3 [K04606]
- GNB1 (100930507): guanine nucleotide-binding protein G(I)/G(S)/G(T) subunit beta-1 [K04536]
- SLC17A7 (100930519): vesicular glutamate transporter 1 [K12302]
- GNAS (100930666): guanine nucleotide-binding protein G(s) subunit alpha [K04632]
- GLUL (100930718): glutamine synthetase [K01915; EC 6.3.1.2]
- DLG4 (100930883): disks large homolog 4 isoform X3 [K11828]
- HOMER1 (100931106): homer protein homolog 1 isoform X2 [K15010]
- GRIN3B (100931204): glutamate receptor ionotropic, NMDA 3B isoform X1 [K05214]
- GNB5 (100931703): guanine nucleotide-binding protein subunit beta-5 isoform X1 [K04539]
- GLS2 (100931861): glutaminase liver isoform, mitochondrial isoform X1 [K01425; EC 3.5.1.2]
- GRIK2 (100932371): glutamate receptor ionotropic, kainate 2 isoform X1 [K05202]
- SHANK3 (100932456): SH3 and multiple ankyrin repeat domains protein 3 isoform X1 [K15009]
- GNB4 (100932612): guanine nucleotide-binding protein subunit beta-4 [K04538]
- ADCY6 (100932634): adenylate cyclase type 6 isoform X1 [K08046; EC 4.6.1.1]
- SLC1A3 (100932840): excitatory amino acid transporter 1 isoform X1 [K05614]
- SLC38A2 (100933075): sodium-coupled neutral amino acid transporter 2 [K14207]
- 100933336: sodium-coupled neutral amino acid transporter 1 [K14990]
- GLS (100933392): glutaminase kidney isoform, mitochondrial isoform X1 [K01425; EC 3.5.1.2]
- GNG5 (100933735): guanine nucleotide-binding protein G(I)/G(S)/G(O) subunit gamma-5 [K04542]
- GRIK3 (100933823): glutamate receptor ionotropic, kainate 3 isoform X1 [K05203]
- TRPC1 (100933827): short transient receptor potential channel 1 isoform X1 [K04964]
- PLCB4 (100934049): 1-phosphatidylinositol 4,5-bisphosphate phosphodiesterase beta-4 isoform X1 [K05858; EC 3.1.4.11]
- PRKACB (100934183): cAMP-dependent protein kinase catalytic subunit beta isoform X2 [K04345; EC 2.7.11.11]
- PLCB1 (100934311): 1-phosphatidylinositol 4,5-bisphosphate phosphodiesterase beta-1 isoform X1 [K05858; EC 3.1.4.11]
- MAPK3 (100934330): mitogen-activated protein kinase 3 [K04371; EC 2.7.11.24]
- GNG8 (100934873): guanine nucleotide-binding protein G(I)/G(S)/G(O) subunit gamma-8 [K04544]
- HOMER3 (100935106): homer protein homolog 3 isoform X1 [K15010]
- PRKCG (100935225): protein kinase C gamma type [K19663; EC 2.7.11.13]
- SHANK1 (105750195): SH3 and multiple ankyrin repeat domains protein 1 [K15009]
- GRIN2D (111720153): LOW QUALITY PROTEIN: glutamate receptor ionotropic, NMDA 2D [K05212]
- GNG10 (116419978): guanine nucleotide-binding protein G(I)/G(S)/G(O) subunit gamma-10 [K04545]
- GNG3 (116419987): guanine nucleotide-binding protein G(I)/G(S)/G(O) subunit gamma-3 [K04540]
- GRK2 (116420004): beta-adrenergic receptor kinase 1 [K00910; EC 2.7.11.15]

## Compounds on the reference map, across all species
L-Glutamate; L-Glutamine; Calcium cation; Diacylglycerol; Potassium cation; 3',5'-Cyclic AMP; D-myo-Inositol 1,4,5-trisphosphate; Sodium cation

Name of this pathway: Glutamatergic synapse - Sarcophilus harrisii (Tasmanian devil)
KEGG pathway shr04724
Class: Organismal Systems > Nervous system

Glutamate is the major excitatory neurotransmitter in the mammalian central nervous system(CNS). Glutamate is packaged into synaptic vesicles in the presynaptic terminal. Once released into the synaptic cleft, glutamate acts on postsynaptic ionotropic glutamate receptors (iGluRs) to mediate fast excitatory synaptic transmission. Glutamate can also act on metabotropic glutamate receptors (mGluRs) and exert a variety of modulatory effects through their coupling to G proteins and the subsequent recruitment of second messenger systems. Presynaptically localized Group II and Group III mGluRs are thought to represent the classical inhibitory autoreceptor mechanism that suppresses excess glutamate release. After its action on these receptors, glutamate can be removed from the synaptic cleft by EAATs located either on the presynaptic terminal, neighboring glial cells, or the postsynaptic neuron. In glia, glutamate is converted to glutamine, which is then transported back to the presynaptic terminal and converted back to glutamate.

## Related pathways
- Citrate cycle (TCA cycle); Calcium signaling pathway; Long-term potentiation; Synaptic vesicle cycle; Long-term depression
